# Glycine, serine and threonine metabolism - Owenweeksia hongkongensis
KEGG pathway oho00260
Organism: Owenweeksia hongkongensis (Prokaryotes > Bacteria > Bacteroidota > Owenweeksia)
Projected from a reference pathway through KEGG orthologs, so not all of it need apply to this organism.
Class: Metabolism > Amino acid metabolism

Serine is derived from 3-phospho-D-glycerate, an intermediate of glycolysis, and glycine is derived from serine. Threonine is an essential amino acid, which animals cannot synthesize. In bacteria and plants, threonine is derived from aspartate.

Glycine cleavage system (module M00621, complete in this genome):
Step 1: Glycine + Lipoylprotein <=> [Protein]-S8-aminomethyldihydrolipoyllysine + CO2 (R03425, EC 1.4.4.2). Catalysed by glycine cleavage system P protein (glycine dehydrogenase): Oweho_1811.
Step 2: [Protein]-S8-aminomethyldihydrolipoyllysine + Tetrahydrofolate <=> Dihydrolipoylprotein + 5,10-Methylenetetrahydrofolate + Ammonia (R04125, EC 2.1.2.10). Catalysed by glycine cleavage system T protein (aminomethyltransferase): Oweho_1016.
Step 3: Dihydrolipoylprotein => Lipoylprotein. Dihydrolipoylprotein + NAD+ <=> Lipoylprotein + NADH + H+ (R03815, EC 1.8.1.4). Catalysed by dihydrolipoyl dehydrogenase: Oweho_0219, Oweho_1797.
Step 4: From the substrate of step 2: Glycine + Tetrahydrofolate => Ammonia + 5,10-Methylenetetrahydrofolate. Glycine + Tetrahydrofolate + NAD+ <=> 5,10-Methylenetetrahydrofolate + Ammonia + CO2 + NADH + H+ (R01221, EC 1.4.1.27). Catalysed by glycine cleavage system P protein (glycine dehydrogenase): Oweho_1811; dihydrolipoyl dehydrogenase: Oweho_0219, Oweho_1797; glycine cleavage system T protein (aminomethyltransferase): Oweho_1016; glycine cleavage system H protein: Oweho_1912.

Cysteine biosynthesis, homocysteine + serine => cysteine (module M00338, complete in this genome):
Step 1: L-Serine + L-Homocysteine => L-Cystathionine. L-Serine + L-Homocysteine <=> L-Cystathionine + H2O (R01290, EC 4.2.1.22). Catalysed by cystathionine beta-synthase: Oweho_0910, Oweho_2012.
Step 2: L-Cystathionine <=> L-Cysteine. L-Cystathionine + H2O <=> L-Cysteine + Ammonia + 2-Oxobutanoate (R01001, EC 4.4.1.1). Catalysed by cystathionine gamma-lyase: Oweho_2135; cystathionine gamma-lyase / homocysteine desulfhydrase: Oweho_2590.

Threonine biosynthesis, aspartate => homoserine => threonine (module M00018, partly present):
Step 1: L-Aspartate => 4-Phospho-L-aspartate. ATP + L-Aspartate <=> ADP + 4-Phospho-L-aspartate (R00480, EC 2.7.2.4). Catalysed by aspartate kinase: Oweho_1658.
Step 2: 4-Phospho-L-aspartate => L-Aspartate 4-semialdehyde. L-Aspartate 4-semialdehyde + Orthophosphate + NADP+ <=> 4-Phospho-L-aspartate + NADPH + H+ (R02291, EC 1.2.1.11). Catalysed by aspartate-semialdehyde dehydrogenase: Oweho_2433.
Step 3: L-Aspartate 4-semialdehyde <=> L-Homoserine. L-Homoserine + NAD+ <=> L-Aspartate 4-semialdehyde + NADH + H+ (R01773, EC 1.1.1.3). Catalysed by homoserine dehydrogenase: Oweho_2589. Alternatively: L-Homoserine + NADP+ <=> L-Aspartate 4-semialdehyde + NADPH + H+ (R01775, EC 1.1.1.3). Catalysed by homoserine dehydrogenase: Oweho_2589.
Step 4: L-Homoserine => O-Phospho-L-homoserine. Reaction R01771. No gene is listed for this step.
Step 5: O-Phospho-L-homoserine => L-Threonine. Reaction R01466. No gene is listed for this step.

Serine biosynthesis, glycerate-3P => serine (module M00020, partly present):
Step 1: 3-Phospho-D-glycerate <=> 3-Phosphonooxypyruvate. 3-Phospho-D-glycerate + NAD+ <=> 3-Phosphonooxypyruvate + NADH + H+ (R01513, EC 1.1.1.95). Catalysed by D-3-phosphoglycerate dehydrogenase / 2-oxoglutarate reductase: Oweho_0105, Oweho_1738.
Step 2: 3-Phosphonooxypyruvate <=> O-Phospho-L-serine. O-Phospho-L-serine + 2-Oxoglutarate <=> 3-Phosphonooxypyruvate + L-Glutamate (R04173, EC 2.6.1.52). Catalysed by phosphoserine aminotransferase: Oweho_1739.
Step 3: O-Phospho-L-serine => L-Serine. Reaction R00582. No gene is listed for this step.

Further reactions:
* Glycine <=> L-Serine. 5,10-Methylenetetrahydrofolate + Glycine + H2O <=> Tetrahydrofolate + L-Serine (R00945, EC 2.1.2.1). Catalysed by glycine hydroxymethyltransferase: Oweho_0923.
* L-Threonine <=> Glycine. L-Threonine <=> Glycine + Acetaldehyde (R00751, EC 4.1.2.48). Catalysed by threonine aldolase: Oweho_1643.
* Glycine <=> L-2-Amino-3-oxobutanoic acid. Acetyl-CoA + Glycine <=> CoA + L-2-Amino-3-oxobutanoic acid (R00371, EC 2.3.1.29). Catalysed by glycine C-acetyltransferase: Oweho_2011, Oweho_2426.
* Glycine <=> L-Allothreonine. L-Allothreonine <=> Glycine + Acetaldehyde (R06171, EC 4.1.2.48). Catalysed by threonine aldolase: Oweho_1643.
* L-Allothreonine => L-2-Amino-3-oxobutanoic acid. L-Allothreonine + NADP+ <=> L-2-Amino-3-oxobutanoic acid + NADPH + H+ (R10851, EC 1.1.1.381). Catalysed by 3-hydroxy acid dehydrogenase / malonic semialdehyde reductase: Oweho_1690.
* L-Serine => L-Cysteine. L-Serine + Hydrogen sulfide <=> L-Cysteine + H2O (R00891, EC 4.2.1.22). Catalysed by cystathionine beta-synthase: Oweho_0910, Oweho_2012.
* L-Serine => Phosphatidylserine. CDP-diacylglycerol + L-Serine <=> CMP + Phosphatidylserine (R01800, EC 2.7.8.8). Catalysed by CDP-diacylglycerol---serine O-phosphatidyltransferase: Oweho_1634.
* L-Serine => L-Tryptophan. L-Serine + Indoleglycerol phosphate <=> L-Tryptophan + D-Glyceraldehyde 3-phosphate + H2O (R02722, EC 4.2.1.20). Catalysed by tryptophan synthase alpha chain: Oweho_3104; tryptophan synthase beta chain: Oweho_3105.
* 2-Phospho-D-glycerate <=> 3-Phospho-D-glycerate (R01518, EC 5.4.2.12). Catalysed by 2,3-bisphosphoglycerate-independent phosphoglycerate mutase: Oweho_3123.

Modules complete in this genome:
* Cysteine biosynthesis, homocysteine + serine => cysteine (M00338)
* Glycine cleavage system (M00621)
